Thiamine metabolism in Burkholderia vietnamiensis (strain G4 / LMG 22486)
Subsystem of Path2Models BMID000000141232, a genome-scale metabolic model of Burkholderia vietnamiensis (strain G4 / LMG 22486). It holds 11 reactions and 16 genes.
The model assigns no subsystems; reactions are grouped by the KEGG pathway of their KEGG reaction, so a group may be only a fragment of its pathway. Arrows are two-way because the pipeline did not curate directions.

1. glycine oxidase, EC 1.4.3.19
   2-iminoacetate ⇌ glycine  (intracellular)
   Genes: Bcep1808_0389

2. L-cysteine:[ThiI] sulfurtransferase, EC 2.8.1.7
   L-cysteine zwitterion + [Enzyme]-cysteine ⇌ L-alanine zwitterion + [Enzyme]-S-sulfanylcysteine  (intracellular)
   Genes: Bcep1808_2205 or Bcep1808_3949 or Bcep1808_6002

3. ATP:4-amino-2-methyl-5-phosphomethylpyrimidine phosphotransferase, EC 2.7.4.7
   2-Methyl-4-amino-5-hydroxymethylpyrimidine diphosphate + ADP ⇌ ATP + 4-amino-2-methyl-5-phosphonatomethylpyrimidine(2-)  (intracellular)
   Genes: Bcep1808_0795 or Bcep1808_1947 or MetaCyc_GJNA_1997_MONOMER

4. ATP:4-amino-5-hydroxymethyl-2-methylpyrimidine 5-phosphotransferase, EC 2.7.1.49
   H(+) + ADP + 4-amino-2-methyl-5-phosphonatomethylpyrimidine(2-) ⇌ ATP + 4-amino-5-hydroxymethyl-2-methylpyrimidine  (intracellular)
   Genes: Bcep1808_0795 or Bcep1808_1947 or MetaCyc_GJNA_1997_MONOMER

5. R03472
   4-amino-5-hydroxymethyl-2-methylpyrimidine ⇌ 5-amino-1-(5-phosphonato-D-ribosyl)imidazol-3-ium  (intracellular)
   Genes: Bcep1808_1132

6. 2-methyl-4-amino-5-hydroxymethylpyrimidine-diphosphate:4-methyl-5-(2-phosphoethyl)-thiazole 2-methyl-4-aminopyridine-5-methenyltransferase, EC 2.5.1.3
   H(+) + 2-Methyl-4-amino-5-hydroxymethylpyrimidine diphosphate + 4-methyl-5-(2-phosphonatooxyethyl)thiazole(2-) ⇌ diphosphate(3-) + thiamine(1+) monophosphate(2-)  (intracellular)
   Genes: Bcep1808_0392 or Bcep1808_4226 or MetaCyc_GJNA_4307_MONOMER or MetaCyc_GJNA_406_MONOMER

7. ATP:thiamin-phosphate phosphotransferase, EC 2.7.4.16
   ATP + thiamine(1+) monophosphate(2-) ⇌ ADP + Thiamine diphosphate  (intracellular)
   Genes: Bcep1808_0604 or MetaCyc_GJNA_625_MONOMER

8. Thiamin diphosphate phosphohydrolase, EC 3.6.1.15
   H2O + Thiamine diphosphate ⇌ H(+) + thiamine(1+) monophosphate(2-) + phosphate  (intracellular)
   Genes: Bcep1808_0604

9. 1-Deoxy-D-xylulose-5-phosphate pyruvate-lyase (carboxylating), EC 2.2.1.7
   H(+) + pyruvate + D-glyceraldehyde 3-phosphate ⇌ CO(2) + 1-deoxy-D-xylulose 5-phosphate(2-)  (intracellular)
   Genes: Bcep1808_4257 or MetaCyc_GJNA_4338_MONOMER

10. ATP:4-methyl-5-(2-hydroxyethyl)-thiazole 2-phosphotransferase, EC 2.7.1.50
   H(+) + ADP + 4-methyl-5-(2-phosphonatooxyethyl)thiazole(2-) ⇌ ATP + 5-(2-hydroxyethyl)-4-methylthiazole  (intracellular)
   Genes: MetaCyc_GJNA_406_MONOMER

11. 2-(2-carboxy-4-methylthiazol-5-yl)ethyl phosphate isomerase, EC 5.3.99.10
   2-(2-carboxy-4-methylthiazol-5-yl)ethyl phosphate ⇌ (R,Z)- 2-(2-carboxy-4-methylthiazol-5(2H)-ylidene)ethyl phosphate  (intracellular)